Pathway: altered epidermal growth factor/neuregulin signaling pathway
Species: Ictidomys tridecemlineatus
Database: Rat Genome Database Pathway Ontology annotations
Description: An epidermal growth factor/neuregulin signaling pathway that deviates from what its normal course should be. Deregulation of the pathway, mostly as upregulation due to the increased expression or amplification of ligands and/or receptors, or mutations leading to such increases, has been linked to numerous forms of cancer, such as pancreatic, lung, endometrial and breast.
Identifier: PW:0000775
Parent terms: is a epidermal growth factor/neuregulin signaling pathway; is a altered growth factor signaling pathway
Evidence codes: ISO sequence orthology

Genes annotated directly (4):
- Egf (epidermal growth factor): ISO PMID:19506583
- Tgfa (transforming growth factor alpha): ISO PMID:19506583
- Erbb2 (erb-b2 receptor tyrosine kinase 2): ISO PMID:19078924
- Egfr (epidermal growth factor receptor): ISO PMID:19506583
